Dimethylallyl diphosphate biosynthesis in Moorella mulderi DSM 14980

Class: Isoprenoid biosynthesis. Proteins placed by automatic annotation (unreviewed entries).

Sub-pathway: dimethylallyl diphosphate from (2E)-4-hydroxy-3-methylbutenyl diphosphate
Step 1 of 1: 4-hydroxy-3-methylbut-2-enyl diphosphate reductase (EC 1.17.7.4). Genes: ispH (MOMUL_08220, A0A151AZG4)
  isopentenyl diphosphate + 2 oxidized [2Fe-2S]-[ferredoxin] + H2O = (2E)-4-hydroxy-3-methylbut-2-enyl diphosphate + 2 reduced [2Fe-2S]-[ferredoxin] + 2 H(+) [RHEA:24488]
  dimethylallyl diphosphate + 2 oxidized [2Fe-2S]-[ferredoxin] + H2O = (2E)-4-hydroxy-3-methylbut-2-enyl diphosphate + 2 reduced [2Fe-2S]-[ferredoxin] + 2 H(+) [RHEA:24825]
